L-histidine biosynthesis in Bacillus pumilus SAFR-032

Class: Amino-acid biosynthesis. Proteins placed by automatic annotation (unreviewed entries).

Sub-pathway: L-histidine from 5-phospho-alpha-D-ribose 1-diphosphate
Step 3 of 9: phosphoribosyl-AMP cyclohydrolase (EC 3.5.4.19); phosphoribosyl-ATP diphosphatase (EC 3.6.1.31). Genes: hisI (BPUM_3121, A8FHQ8)
  1-(5-phospho-beta-D-ribosyl)-5'-AMP + H2O = 1-(5-phospho-beta-D-ribosyl)-5-[(5-phospho-beta-D-ribosylamino)methylideneamino]imidazole-4-carboxamide [RHEA:20049]
  1-(5-phospho-beta-D-ribosyl)-ATP + H2O = 1-(5-phospho-beta-D-ribosyl)-5'-AMP + diphosphate + H(+) [RHEA:22828]
Step 8 of 9: histidinol-phosphatase (EC 3.1.3.15). Genes: BPUM_2607 (A8FG98)
  L-histidinol phosphate + H2O = L-histidinol + phosphate [RHEA:14465]
Step 9 of 9: histidinol dehydrogenase (EC 1.1.1.23). Genes: hisD (BPUM_3126, A8FHR3)
  L-histidinol + 2 NAD(+) + H2O = L-histidine + 2 NADH + 3 H(+) [RHEA:20641]
